Xylene degradation - Kluyvera cryocrescens
KEGG pathway kcy00622
Organism: Kluyvera cryocrescens (Prokaryotes > Bacteria > Enterobacteria > Kluyvera)
Derived from the reference map by orthology, which does not show that the pathway is active here.
Class: Metabolism > Xenobiotics biodegradation and metabolism

## Reactions
  p-Tolualdehyde => Toluate. p-Tolualdehyde + NADP+ + H2O <=> Toluate + NADPH + H+ (R05289, EC 1.2.1.28). Catalysed by benzaldehyde dehydrogenase (NAD): RIN60_11985.
  2-Methylbenzaldehyde => o-Toluate. 2-Methylbenzaldehyde + NADP+ + H2O <=> o-Toluate + NADPH + H+ (R05663, EC 1.2.1.28). Catalysed by benzaldehyde dehydrogenase (NAD): RIN60_11985.
  3-Methylbenzaldehyde => m-Methylbenzoate. 3-Methylbenzaldehyde + NADP+ + H2O <=> m-Methylbenzoate + NADPH + H+ (R05664, EC 1.2.1.28). Catalysed by benzaldehyde dehydrogenase (NAD): RIN60_11985.
  2-Hydroxy-2,4-pentadienoate => 4-Hydroxy-2-oxopentanoate. 2-Hydroxy-2,4-pentadienoate + H2O <=> 4-Hydroxy-2-oxopentanoate (R02601, EC 4.2.1.80). Catalysed by 2-keto-4-pentenoate hydratase: mhpD (RIN60_10460).
  4-Hydroxy-2-oxopentanoate => Pyruvate + Acetaldehyde. Acetaldehyde + Pyruvate <=> 4-Hydroxy-2-oxopentanoate (R00750, EC 4.1.3.39). Catalysed by 4-hydroxy 2-oxovalerate aldolase: dmpG (RIN60_10470).
  Acetaldehyde <=> Acetyl-CoA. Acetaldehyde + CoA + NAD+ <=> Acetyl-CoA + NADH + H+ (R00228, EC 1.2.1.10). Catalysed by acetaldehyde dehydrogenase: RIN60_10465.
  2-Hydroxy-5-methyl-cis,cis-muconate <=> 2-Oxo-5-methyl-cis-muconate (R05389, EC 5.3.2.6). Catalysed by 4-oxalocrotonate tautomerase: RIN60_07340, pptA (RIN60_11625), RIN60_14140.
